# Sulfur relay system - Hydrogenibacillus sp. N12
KEGG pathway hyi04122
Organism: Hydrogenibacillus sp. N12 (Prokaryotes > Bacteria > Bacilli > Hydrogenibacillus)
Projected from a reference pathway through KEGG orthologs, so not all of it need apply to this organism.
Class: Genetic Information Processing > Folding, sorting and degradation

[Interactions and regulation (reference wiring, genes placed by orthology)]
- K2M58_02365 [iscS]/K2M58_08315 [iscS] activates K2M58_02045 [TST]/K2M58_02300 [TST].
- K2M58_05215 [moaD]/K2M58_08275 [moaD] activates K2M58_05205 [MOCS2B].
- K2M58_02365 [iscS]/K2M58_08315 [iscS] activates thiI.
- thiI binds K2M58_07995 [thiF].
- thiS/K2M58_11175 [thiS] activates K2M58_07995 [thiF].

[Genes]
- K2M58_02365: cysteine desulfurase [K04487; EC 2.8.1.7]
- K2M58_08315: cysteine desulfurase [K04487; EC 2.8.1.7]
- K2M58_02045: sulfurtransferase [K01011; EC 2.8.1.1, 2.8.1.2]
- K2M58_02300: hypothetical protein [K01011; EC 2.8.1.1, 2.8.1.2]
- mnmA (K2M58_11480): tRNA 2-thiouridine(34) synthase MnmA [K00566; EC 2.8.1.13]
- K2M58_05205: molybdenum cofactor biosynthesis protein MoaE [K03635; EC 2.8.1.12]
- moaA (K2M58_07990): GTP 3',8-cyclase MoaA [K03639; EC 4.1.99.22]
- K2M58_05215: MoaD/ThiS family protein [K03636]
- K2M58_08275: MoaD/ThiS family protein [K03636]
- moaC (K2M58_07735): cyclic pyranopterin monophosphate synthase MoaC [K03637; EC 4.6.1.17]
- K2M58_11360: MogA/MoaB family molybdenum cofactor biosynthesis protein [K03831; EC 2.7.7.75]
- K2M58_09815: MogA/MoaB family molybdenum cofactor biosynthesis protein [K03638; EC 2.7.7.75]
- thiI (K2M58_02370): tRNA 4-thiouridine(8) synthase ThiI [K03151; EC 2.8.1.4]
- thiS (K2M58_02000): sulfur carrier protein ThiS [K03154]
- K2M58_11175: hypothetical protein [K03154]
- K2M58_07995: ThiF family adenylyltransferase [K03148; EC 2.7.7.73]
